Organism: Candidatus Symbiobacter mobilis CR. Proteins placed by automatic annotation (unreviewed entries).

Sub-pathway: isocitrate from oxaloacetate
Step 1 of 2: citrate synthase (unknown stereospecificity) (EC 2.3.3.16); citrate (Si)-synthase (EC 2.3.3.1). Genes: gltA (Cenrod_2468, U5NAT6)
  oxaloacetate + acetyl-CoA + H2O = citrate + CoA + H(+) [RHEA:16845]
Step 2 of 2: aconitate hydratase (EC 4.2.1.3); 2-methylisocitrate dehydratase (EC 4.2.1.99). Genes: acnB (Cenrod_2712, U5NEU3)
  citrate = D-threo-isocitrate [RHEA:10336]
  (2S,3R)-3-hydroxybutane-1,2,3-tricarboxylate = 2-methyl-cis-aconitate + H2O [RHEA:17941]

Sub-pathway: succinate from succinyl-CoA (ligase route)
Step 1 of 1: succinate--CoA ligase (ADP-forming) (EC 6.2.1.5); succinate--CoA ligase (GDP-forming) (EC 6.2.1.4). Genes: sucC (Cenrod_2532, U5NAJ7), sucD (Cenrod_2531, U5NB91)
  succinate + ATP + CoA = succinyl-CoA + ADP + phosphate [RHEA:17661]
  GTP + succinate + CoA = succinyl-CoA + GDP + phosphate [RHEA:22120]

Sub-pathway: fumarate from succinate (eukaryal route)
Step 1 of 1: succinate dehydrogenase (EC 1.3.5.1). Genes: sdhA (Cenrod_2471, U5NB36)
  a quinone + succinate = fumarate + a quinol [RHEA:40523]

Not placed at a step:
Other members. Genes: sdhD (Cenrod_2472, U5NAE8)

Pathway: tricarboxylic acid cycle (carbohydrate metabolism) in Candidatus Symbiobacter mobilis CR.
